Organism: Halopseudomonas bauzanensis. Proteins placed by automatic annotation (unreviewed entries).

Sub-pathway: AMP from IMP
Step 1 of 2: adenylosuccinate synthase (EC 6.3.4.4). Genes: purA (SAMN04487855_2702, A0A1H9V6Z6)
  IMP + L-aspartate + GTP = N(6)-(1,2-dicarboxyethyl)-AMP + GDP + phosphate + 2 H(+) [RHEA:15753]
Step 2 of 2: adenylosuccinate lyase (EC 4.3.2.2). Genes: SAMN04487855_3107 (A0A1I4PR40)
  N(6)-(1,2-dicarboxyethyl)-AMP = fumarate + AMP [RHEA:16853]
  (2S)-2-[5-amino-1-(5-phospho-beta-D-ribosyl)imidazole-4-carboxamido]succinate = 5-amino-1-(5-phospho-beta-D-ribosyl)imidazole-4-carboxamide + fumarate [RHEA:23920]

Pathway: AMP biosynthesis via de novo pathway (purine metabolism) in Halopseudomonas bauzanensis.
